O-Antigen Building Blocks Biosynthesis (SMP0483795)

Organism: Escherichia coli (strain K12)
Category: Metabolite Pathway / Metabolic
Propagated by homology from SMP0002101

Description:
Lipopolysaccharide (LPS) is a major component of outer membrane which is consisted of lipid A-core (oligosaccharide) on both inner and outer region and O-antigen (known as distal repeating unit with four sugars: N-acetylglucosamine, glucose, rhamnose and galactose). O-antigen is part of three domains of LPS, which is attached to lipid A-core; however, O-antigen and lipid A-core are synthesized separately. In this pathway, synthesis of three of O-antigen sugars is demonstrated. UDP-α-D-galactose is converted to UDP-D-Galacto-1,4-furanose by facilitation of UDP-galactopyranose mutase. dTTP glucose-1-phosphate is derivatized to dTDP-rhamnose. Fructose-6-phosphate gains an amino group, incorporates an acetate moiety and then acquires a nucleoside diphosphate resulting in UDP-N-acetyl-D-glucosamine.

Genes in the diagram:
gmd, lpxD

Compounds and other labels in the diagram:
NAD; NADH; NADP; NADPH

References:
PMID 1630901, PMID 9278503, PMID 16738553, PMID 7517391, PMID 9097040